Organism: Sphingopyxis panaciterrulae. Proteins placed by automatic annotation (unreviewed entries).

Member: thymidylate synthase (EC 2.1.1.45). Genes: thyA (FHR21_003295, A0A7W9ET80)
  dUMP + (6R)-5,10-methylene-5,6,7,8-tetrahydrofolate = 7,8-dihydrofolate + dTMP [RHEA:12104]

Pathway: dTTP biosynthesis (pyrimidine metabolism) in Sphingopyxis panaciterrulae.
